Organism: Cucumis sativus L.
Source: MapMan bin assignment (PLAZA 5.0)

Genes assigned to this bin (2):
- CsaV3_1G032850
- CsaV3_1G007030

MapMan bin: DNA damage response > homologous recombination repair (HR) > exonuclease (EXO1)
Identifier: 14.3.4
Parent bin: DNA damage response > homologous recombination repair (HR)
